Nicotinate and nicotinamide metabolism in Lelliottia amnigena
Subsystem of Lelliottia_amnigena_S3_bc3__testmultiplegenomes_RAST_fbamodel_SEED_model (TheMEMOLab/SalmonMicrobialGenomeAtlas_SMGA), a genome-scale metabolic model of Lelliottia amnigena. It holds 18 reactions and 27 genes.
The model file names no subsystems; reactions are grouped by the subsystem or pathway that their identifiers have in BiGG, VMH, KEGG or MetaCyc, so a group may be only a fragment of its pathway.

1. NADPH:NAD+ oxidoreductase (B-specific) (rxn00083_c0), EC 1.6.1.1, 1.6.1.2, 1.6.1.3
   NAD + NADPH => NADH + NADP  (cytosol_0)
   Genes: Lelliottia_amnigena_S3_bc3__testmultiplegenomes.RAST.CDS.4540 or Lelliottia_amnigena_S3_bc3__testmultiplegenomes.RAST.CDS.2376 or Lelliottia_amnigena_S3_bc3__testmultiplegenomes.RAST.CDS.4540 or Lelliottia_amnigena_S3_bc3__testmultiplegenomes.RAST.CDS.4541

2. ATP:NAD+ 2'-phosphotransferase (rxn00077_c0), EC 2.7.1.23
   ATP + NAD <=> NADP + ADP + H+  (cytosol_0)
   Genes: Lelliottia_amnigena_S3_bc3__testmultiplegenomes.RAST.CDS.1300

3. NAD+ phosphohydrolase (rxn00076_c0), EC 3.6.1.22, 3.6.1.9
   H2O + NAD => AMP + 2 H+ + Nicotinamide ribonucleotide  (cytosol_0)
   Genes: Lelliottia_amnigena_S3_bc3__testmultiplegenomes.RAST.CDS.2775

4. Nicotinamide ribonucleotide phosphohydrolase (rxn01670_c0), EC 3.1.3.5
   H2O + Nicotinamide ribonucleotide => Phosphate + N-Ribosylnicotinamide  (cytosol_0)
   Genes: Lelliottia_amnigena_S3_bc3__testmultiplegenomes.RAST.CDS.2828 or (Lelliottia_amnigena_S3_bc3__testmultiplegenomes.RAST.CDS.3562 or Lelliottia_amnigena_S3_bc3__testmultiplegenomes.RAST.CDS.4001) or (Lelliottia_amnigena_S3_bc3__testmultiplegenomes.RAST.CDS.1482 or Lelliottia_amnigena_S3_bc3__testmultiplegenomes.RAST.CDS.1483)

5. N-Ribosylnicotinamide:orthophosphate ribosyltransferase (rxn01646_c0), EC 2.4.2.1
   Phosphate + N-Ribosylnicotinamide <=> H+ + Nicotinamide + Ribose 1-phosphate  (cytosol_0)
   Genes: Lelliottia_amnigena_S3_bc3__testmultiplegenomes.RAST.CDS.3148

6. Nicotinamide amidohydrolase (rxn00938_c0), EC 3.5.1.19, 3.5.1.4
   H2O + Nicotinamide => NH3 + Niacin  (cytosol_0)
   Genes: Lelliottia_amnigena_S3_bc3__testmultiplegenomes.RAST.CDS.4313

7. nicotinic acid mononucleotide pyrophosphorylase (rxn08981_c0), EC 2.4.2.11, 6.3.4.21
   H2O + ATP + PRPP + Niacin => ADP + Phosphate + PPi + H+ + Nicotinate ribonucleotide  (cytosol_0)
   Genes: Lelliottia_amnigena_S3_bc3__testmultiplegenomes.RAST.CDS.4058 or Lelliottia_amnigena_S3_bc3__testmultiplegenomes.RAST.CDS.4057

8. Nicotinate D-ribonucleotide phosphohydrolase (rxn02400_c0), EC 3.1.3.5
   H2O + Nicotinate ribonucleotide => Phosphate + Nicotinate D-ribonucleoside  (cytosol_0)
   Genes: (Lelliottia_amnigena_S3_bc3__testmultiplegenomes.RAST.CDS.1482 or Lelliottia_amnigena_S3_bc3__testmultiplegenomes.RAST.CDS.1483) or (Lelliottia_amnigena_S3_bc3__testmultiplegenomes.RAST.CDS.3562 or Lelliottia_amnigena_S3_bc3__testmultiplegenomes.RAST.CDS.4001) or (Lelliottia_amnigena_S3_bc3__testmultiplegenomes.RAST.CDS.1483 or Lelliottia_amnigena_S3_bc3__testmultiplegenomes.RAST.CDS.1482 or Lelliottia_amnigena_S3_bc3__testmultiplegenomes.RAST.CDS.1186 or Lelliottia_amnigena_S3_bc3__testmultiplegenomes.RAST.CDS.2356)

9. Nicotinate D-ribonucleoside:orthophosphate ribosyltransferase (rxn01647_c0), EC 2.4.2.1
   Phosphate + Nicotinate D-ribonucleoside <=> H+ + Niacin + Ribose 1-phosphate  (cytosol_0)
   Genes: Lelliottia_amnigena_S3_bc3__testmultiplegenomes.RAST.CDS.3148

10. Nicotinate D ribonucleotide diphosphate phosphoribosyltransferase (rxn01265_c0), EC 2.4.2.11
   PPi + Nicotinate ribonucleotide <=> PRPP + Niacin  (cytosol_0)
   Genes: Lelliottia_amnigena_S3_bc3__testmultiplegenomes.RAST.CDS.4057 or Lelliottia_amnigena_S3_bc3__testmultiplegenomes.RAST.CDS.4058

11. Nicotinate nucleotide pyrophosphate phosphoribosyltransferase carboxylating (rxn02402_c0), EC 2.4.2.19
   H+ + PRPP + Quinolinate => CO2 + PPi + Nicotinate ribonucleotide  (cytosol_0)
   Genes: Lelliottia_amnigena_S3_bc3__testmultiplegenomes.RAST.CDS.3266

12. Nicotinamide-D-ribonucleotide amidohydrolase (rxn01669_c0), EC 3.5.1.42
   H2O + Nicotinamide ribonucleotide <=> NH3 + Nicotinate ribonucleotide  (cytosol_0)
   Genes: Lelliottia_amnigena_S3_bc3__testmultiplegenomes.RAST.CDS.1388 or Lelliottia_amnigena_S3_bc3__testmultiplegenomes.RAST.CDS.1437

13. ATP:nicotinamide-nucleotide adenylyltransferase (rxn02155_c0), EC 2.7.7.1, 2.7.7.18
   ATP + Nicotinate ribonucleotide <=> PPi + Deamido-NAD  (cytosol_0)
   Genes: Lelliottia_amnigena_S3_bc3__testmultiplegenomes.RAST.CDS.3767

14. deamido NAD plus ammonia ligase AMP forming (rxn00138_c0), EC 6.3.1.5, 6.3.5.1
   ATP + NH3 + Deamido-NAD => NAD + PPi + AMP + 2 H+  (cytosol_0)
   Genes: Lelliottia_amnigena_S3_bc3__testmultiplegenomes.RAST.CDS.4343 or Lelliottia_amnigena_S3_bc3__testmultiplegenomes.RAST.CDS.4344

15. ATP:N-ribosylnicotinamide 5'-phosphotransferase (rxn01671_c0), EC 2.7.1.22
   ATP + N-Ribosylnicotinamide => ADP + H+ + Nicotinamide ribonucleotide  (cytosol_0)
   Genes: Lelliottia_amnigena_S3_bc3__testmultiplegenomes.RAST.CDS.3153

16. ATP:nicotinamide-nucleotide adenylyltransferase (rxn00105_c0), EC 2.7.7.1, 2.7.7.18
   ATP + Nicotinamide ribonucleotide => NAD + PPi  (cytosol_0)
   Genes: Lelliottia_amnigena_S3_bc3__testmultiplegenomes.RAST.CDS.3153 or Lelliottia_amnigena_S3_bc3__testmultiplegenomes.RAST.CDS.3767

17. L aspartate oxygen oxidoreductase (rxn00338_c0), EC 1.4.3.16
   O2 + L-Aspartate => H2O2 + H+ + Iminoaspartate  (cytosol_0)
   Genes: Lelliottia_amnigena_S3_bc3__testmultiplegenomes.RAST.CDS.1262 or Lelliottia_amnigena_S3_bc3__testmultiplegenomes.RAST.CDS.1263

18. glycerone phosphate iminosuccinate alkyltransferase cyclizing (rxn02988_c0), EC 2.5.1.72
   Glycerone-phosphate + Iminoaspartate => 2 H2O + Phosphate + Quinolinate  (cytosol_0)
   Genes: Lelliottia_amnigena_S3_bc3__testmultiplegenomes.RAST.CDS.3847 or Lelliottia_amnigena_S3_bc3__testmultiplegenomes.RAST.CDS.3848

Genes: Lelliottia_amnigena_S3_bc3__testmultiplegenomes.RAST.CDS.4540, Lelliottia_amnigena_S3_bc3__testmultiplegenomes.RAST.CDS.2376, Lelliottia_amnigena_S3_bc3__testmultiplegenomes.RAST.CDS.4541, Lelliottia_amnigena_S3_bc3__testmultiplegenomes.RAST.CDS.1300, Lelliottia_amnigena_S3_bc3__testmultiplegenomes.RAST.CDS.3847, Lelliottia_amnigena_S3_bc3__testmultiplegenomes.RAST.CDS.3848, Lelliottia_amnigena_S3_bc3__testmultiplegenomes.RAST.CDS.1482, Lelliottia_amnigena_S3_bc3__testmultiplegenomes.RAST.CDS.1483, Lelliottia_amnigena_S3_bc3__testmultiplegenomes.RAST.CDS.3562, Lelliottia_amnigena_S3_bc3__testmultiplegenomes.RAST.CDS.4001, Lelliottia_amnigena_S3_bc3__testmultiplegenomes.RAST.CDS.1186, Lelliottia_amnigena_S3_bc3__testmultiplegenomes.RAST.CDS.2356, Lelliottia_amnigena_S3_bc3__testmultiplegenomes.RAST.CDS.2828, Lelliottia_amnigena_S3_bc3__testmultiplegenomes.RAST.CDS.1388, Lelliottia_amnigena_S3_bc3__testmultiplegenomes.RAST.CDS.1437, Lelliottia_amnigena_S3_bc3__testmultiplegenomes.RAST.CDS.3266, Lelliottia_amnigena_S3_bc3__testmultiplegenomes.RAST.CDS.4313, Lelliottia_amnigena_S3_bc3__testmultiplegenomes.RAST.CDS.3767, Lelliottia_amnigena_S3_bc3__testmultiplegenomes.RAST.CDS.3148, Lelliottia_amnigena_S3_bc3__testmultiplegenomes.RAST.CDS.3153, Lelliottia_amnigena_S3_bc3__testmultiplegenomes.RAST.CDS.4058, Lelliottia_amnigena_S3_bc3__testmultiplegenomes.RAST.CDS.4057, Lelliottia_amnigena_S3_bc3__testmultiplegenomes.RAST.CDS.2775, Lelliottia_amnigena_S3_bc3__testmultiplegenomes.RAST.CDS.1262, Lelliottia_amnigena_S3_bc3__testmultiplegenomes.RAST.CDS.1263, Lelliottia_amnigena_S3_bc3__testmultiplegenomes.RAST.CDS.4343, Lelliottia_amnigena_S3_bc3__testmultiplegenomes.RAST.CDS.4344